# HEATR5B
Organism: Homo sapiens
Evidence: text mining, prediction, high-throughput screens or automatic expansion of pathway diagrams; not curated as such by hand
Identifier: Q9P2D3
Protein name: HEAT repeat-containing protein 5B

Text-mined or predicted regulation:
- Transcription factors without a cited paper, each regulates transcription of HEATR5B: CEBPA, CTCF, SOX2 [PAZAR, DoRothEA confidence D]; CEBPB, NRF1 [ENCODE-proximal]